Organism: Neorhizobium alkalisoli. Proteins placed by automatic annotation (unreviewed entries).

Sub-pathway: (R)-pantoate from 3-methyl-2-oxobutanoate
Step 2 of 2: 2-dehydropantoate 2-reductase (EC 1.1.1.169). Genes: FHW37_10868 (A0A561QG91), FHW37_105451 (A0A561QPR0), FHW37_102131 (A0A561R1K4), FHW37_101216 (A0A561R738), FHW37_101738 (A0A561R8L5)
  (R)-pantoate + NADP(+) = 2-dehydropantoate + NADPH + H(+) [RHEA:16233]

Pathway: (R)-pantothenate biosynthesis (cofactor biosynthesis) in Neorhizobium alkalisoli.
